Protein biosynthesis > ribosome biogenesis > small ribosomal subunit (SSU) > SSU processome > pre-40S ribosomal subunit nuclear assembly > MPP10 module > assembly factor (Imp4)
Oropetium thomaeum, MapMan bin assignment (PLAZA 5.0)

Identifier: 17.1.3.2.1.1.2
Parent bin: Protein biosynthesis > ribosome biogenesis > small ribosomal subunit (SSU) > SSU processome > pre-40S ribosomal subunit nuclear assembly > MPP10 module

Genes assigned to this bin (1):
- Ot_Chr1_g21057
